S-adenosyl-L-methionine biosynthesis in Microbacterium testaceum

Class: Amino-acid biosynthesis. Proteins placed by automatic annotation (unreviewed entries).

Sub-pathway: S-adenosyl-L-methionine from L-methionine
Step 1 of 1: methionine adenosyltransferase (EC 2.5.1.6). Genes: metK (DC432_11530, A0A2T7WEX2), metK (MTE01_16210, A0A4Y3QJU4)
  L-methionine + ATP + H2O = S-adenosyl-L-methionine + phosphate + diphosphate [RHEA:21080]
